# Mismatch repair - Fervidibacillus albus
KEGG pathway faf03430
Organism: Fervidibacillus albus (Prokaryotes > Bacteria > Bacilli > Fervidibacillus)
Genes are placed on KEGG's reference pathway by orthology. The organism may not use every step.
Only part of this genome's gene assignments is listed here.
Class: Genetic Information Processing > Replication and repair

Genes:
ligA (OE104_11485): DNA ligase (NAD+) [K01972; EC 6.5.1.2]
dnaE (OE104_02125): DNA polymerase III subunit alpha [K02337; EC 2.7.7.7]
dnaN (OE104_13530): DNA polymerase III subunit beta [K02338; EC 2.7.7.7]
holA (OE104_03225): DNA polymerase III subunit delta [K02340; EC 2.7.7.7]
holB (OE104_13355): DNA polymerase III subunit delta' [K02341; EC 2.7.7.7]
dnaX (OE104_13430): DNA polymerase III subunit gamma/tau [K02343; EC 2.7.7.7]
ssb (OE104_13615): single-strand DNA-binding protein [K03111]
mutS (OE104_05670): DNA mismatch repair protein MutS [K03555]
mutL (OE104_05675): DNA mismatch repair protein MutL [K03572]
xseA (OE104_03785): exodeoxyribonuclease VII large subunit [K03601; EC 3.1.11.6]
xseB (OE104_03790): exodeoxyribonuclease VII small subunit [K03602; EC 3.1.11.6]
pcrA (OE104_11490): ATP-dependent DNA helicase UvrD/PcrA/SRS2 [K03657; EC 5.6.2.4]
OE104_05380: PolC-type DNA polymerase III [K03763; EC 2.7.7.7]
recJ (OE104_02720): single-stranded-DNA-specific exonuclease [K07462; EC 3.1.-.-]
